Ribosome - Schizosaccharomyces pombe (fission yeast)
KEGG pathway spo03010
Organism: Schizosaccharomyces pombe (fission yeast) (Eukaryotes > Fungi > Ascomycetes > Schizosaccharomycetes)
Derived from the reference map by orthology, which does not show that the pathway is active here.
Class: Genetic Information Processing > Translation

[Genes]
mrp4 (2541569): putative mitochondrial ribosomal protein subunit S2 [K02967]
nam9 (2540056): putative mitochondrial ribosomal protein subunit S4 [K02986]
mrp5 (2543504): putative mitochondrial ribosomal protein subunit S5 [K02988]
mrp17 (2542478): putative mitochondrial ribosomal protein subunit Mrp17 [K02990]
rsm7 (2542330): putative mitochondrial ribosomal protein subunit S7 [K02992]
mrps8 (2539594): putative mitochondrial ribosomal protein subunit S8 [K02994]
mrps9 (2542620): putative mitochondrial ribosomal protein subunit Mrps9 [K02996]
rsm10 (2540539): putative mitochondrial ribosomal protein subunit S10 [K02946]
mrps18 (2542616): putative mitochondrial ribosomal protein subunit S18 [K02948]
mrps12 (2543614): putative mitochondrial ribosomal protein subunit S12 [K02950]
sws2 (2538943): putative mitochondrial ribosomal protein subunit S37 [K02952]
mrp2 (2541862): putative mitochondrial ribosomal protein subunit S14 [K02954]
mrps28 (2539962): putative mitochondrial ribosomal protein subunit S28 [K02956]
mrps16 (2541005): putative mitochondrial ribosomal protein subunit S16 [K02959]
rsm18 (2538921): putative mitochondrial ribosomal protein subunit S18 [K02963]
rsm19 (2542342): putative mitochondrial ribosomal protein subunit S19 [K02965]
rps2 (2539067): 40S ribosomal protein S2 [K02981]
rps3 (2539797): 40S ribosomal protein S3 [K02985]
rps101 (2542817): 40S ribosomal protein S1 [K02984]
rps102 (2541737): 40S ribosomal protein S1 [K02984]
rps402 (2540325): 40S ribosomal protein S4 [K02987]
rps403 (2543486): 40S ribosomal protein S4 [K02987]
rps401 (2540649): 40S ribosomal protein S4 [K02987]
rps5 (2542939): 40S ribosomal protein S5 [K02989]
rps502 (2541712): 40S ribosomal protein S5 [K02989]
rps601 (2542870): 40S ribosomal protein S6 [K02991]
rps602 (2543581): 40S ribosomal protein S6 [K02991]
rps7 (2542553): 40S ribosomal protein S7 [K02993]
rps801 (2541491): 40S ribosomal protein S8 [K02995]
rps802 (2543354): 40S ribosomal protein S8 [K02995]
rps901 (2542629): 40S ribosomal protein S9 [K02997]
rps902 (2540367): 40S ribosomal protein S9 [K02997]
rps1001 (2542561): 40S ribosomal protein S10 [K02947]
rps1002 (3361259): 40S ribosomal protein S10 [K02947]
rps1102 (2542904): 40S ribosomal protein S11 [K02949]
rps1101 (2543120): 40S ribosomal protein S11 [K02949]
rps1202 (2540015): 40S ribosomal protein S12 [K02951]
rps1201 (2539588): 40S ribosomal protein S12 [K02951]
rps13 (2542108): 40S ribosomal protein S13 [K02953]
rps1401 (2540817): 40S ribosomal protein S14 [K02955]
rps1402 (5802781): 40S ribosomal protein S14 [K02955]
rps1502 (2542912): 40S ribosomal protein S15 [K02958]
rps1501 (2538892): 40S ribosomal protein S15 [K02958]
rps2201 (2541838): 40S ribosomal protein S22 [K02957]
rps2202 (2541977): putative 40S ribosomal protein S15a [K02957]
rps1602 (2543559): 40S ribosomal protein S16 [K02960]
rps1601 (2540812): 40S ribosomal protein S16 [K02960]
rps1701 (2541229): 40S ribosomal protein S17 [K02962]
rps1702 (2539331): 40S ribosomal protein S17 [K02962]
rps1801 (2540180): 40S ribosomal protein S18 [K02964]
rps1802 (3361064): 40S ribosomal protein S18 [K02964]
rps1901 (2540447): 40S ribosomal protein S19 [K02966]
rps1902 (2541084): 40S ribosomal protein S19 [K02966]
rps20 (2539449): 40S ribosomal protein S20 [K02969]
rps21 (2540806): 40S ribosomal protein S21 [K02971]
rps23 (2542012): 40S ribosomal protein S23 [K02973]
rps2302 (2541369): 40S ribosomal protein S23 [K02973]
rps2401 (2542430): 40S ribosomal protein S24 [K02974]
rps2402 (2539848): 40S ribosomal protein S24 [K02974]
rps2502 (2543307): 40S ribosomal protein S25 [K02975]
rps2501 (2540965): 40S ribosomal protein S25 [K02975]
rps2601 (2543085): 40S ribosomal protein S26 [K02976]
rps2602 (2542538): 40S ribosomal protein S26 [K02976]
rps27 (2539969): 40S ribosomal protein S27 [K02978]
ubi3 (2541445): ubiquitin-40S ribosomal protein S31 fusion protein [K02977]
ubi5 (2542138): ubiquitin-40S ribosomal protein S31 fusion protein [K02977]
rps2801 (2542751): 40S ribosomal protein S28 [K02979]
rps2802 (2539085): 40S ribosomal protein S28 [K02979]
rps29 (2539643): 40S ribosomal protein S29 [K02980]
rps3001 (2542603): 40S ribosomal protein S30 [K02983]
rps3002 (2540609): 40S ribosomal protein S30 [K02983]
rps001 (2541144): 40S ribosomal protein S0A [K02998]
rps002 (2543293): 40S ribosomal protein S0B [K02998]
rml2 (2539321): putative mitochondrial ribosomal protein subunit L2 [K02886]
mrpl9 (2543386): putative mitochondrial ribosomal protein subunit L9 [K02906]
yml6 (2540449): putative mitochondrial ribosomal protein subunit Yml6 [K02926]
mrpl7 (2540459): putative mitochondrial ribosomal protein subunit L7 [K02931]
mrpl6 (2542846): putative mitochondrial ribosomal protein subunit L16 [K02933]
mrpl12 (2539530): putative mitochondrial ribosomal protein subunit L12 [K02935]
mrp11 (2542402): putative mitochondrial ribosomal protein subunit L11 [K02864]
mrpl19 (2541549): putative mitochondrial ribosomal protein subunit L19 [K02867]
mrpl23 (2540088): putative mitochondrial ribosomal protein subunit L13 [K02871]
mrpl10 (2541290): putative mitochondrial ribosomal protein subunit L15 [K02876]
mrpl8 (2540205): putative mitochondrial ribosomal protein subunit L8 [K02879]
aco2 (2541348): putative aconitase/ribosomal domain-containing protein [K02888]
mrp20 (2543038): putative mitochondrial ribosomal protein subunit L23 [K02892]
mrpl40 (2543447): putative mitochondrial ribosomal protein subunit L40 [K02895]
mrp7 (2540102): putative mitochondrial ribosomal protein subunit L27 [K02899]
mrpl24 (2539852): putative mitochondrial ribosomal protein subunit L28 [K02902]
mrpl33 (2539139): putative mitochondrial ribosomal protein subunit YmL33 [K02907]
mrpl32 (2539681): putative mitochondrial ribosomal protein subunit L32 [K02911]
mrpl39 (2540882): putative mitochondrial ribosomal protein subunit L39 [K02913]
mrx14 (2540621): putative mitochondrial ribosomal protein subunit L34 [K02914]
rtc6 (2540781): putative Rtc6-like mitochondrial ribosomal protein [K02919]
rpl302 (2543309): 60S ribosomal protein L3 [K02925]
rpl301 (2542265): 60S ribosomal protein L3 [K02925]
rpl401 (2539780): 60S ribosomal protein L4 [K02930]
rpl402 (2541344): 60S ribosomal protein L4 [K02930]
rpl502 (2539680): 60S ribosomal protein L5 [K02932]
rpl501 (2543642): 60S ribosomal protein L5 [K02932]
rpl6 (2539372): 60S ribosomal protein L6 [K02934]
rlp7 (2543548): ribosome biogenesis protein rlp7 [K02937]
rpl701 (2540841): 60S ribosomal protein L7 [K02937]
rpl702 (2543448): 60S ribosomal protein L7 [K02937]
rpl8 (2540517): 60S ribosomal protein L8 [K02936]
rpl803 (2541191): 60S ribosomal protein L2 [K02938]
rpl802 (2540366): 60S ribosomal protein L2 [K02938]
rpl801 (5802952): putative 60S ribosomal protein L8 [K02938]
rpl901 (2543380): 60S ribosomal protein L9 [K02940]
rpl902 (2539464): 60S ribosomal protein L9 [K02940]
rpl1001 (2540795): 60S ribosomal protein L10 [K02866]
rpl1002 (2541678): 60S ribosomal protein L10 [K02866]
rpl101 (2539222): 60S ribosomal protein L1 [K02865]
rpl102 (2540378): 60S ribosomal protein L1 [K02865]
rpl1102 (2539846): 60S ribosomal protein L11 [K02868]
rpl1101 (2541591): 60S ribosomal protein L11 [K02868]
rpl1201 (2539186): 60S ribosomal protein L12 [K02870]
rpl1202 (2539010): 60S ribosomal protein L12 [K02870]
rpl13 (2543553): 60S ribosomal protein L13 [K02873]
rpl1601 (2541175): 60S ribosomal protein L16 [K02872]
rpl1603 (2540373): 60S ribosomal protein L16 [K02872]
rpl1602 (2542006): 60S ribosomal protein L16 [K02872]
rpl14 (2542425): 60S ribosomal protein L14 [K02875]
rpl15 (2539470): 60S ribosomal protein L15 [K02877]
rpl1502 (2542370): 60S ribosomal protein L15 [K02877]
rpl1702 (2539013): 60S ribosomal protein L17 [K02880]
rpl1701 (2540358): 60S ribosomal protein L17 [K02880]
rpl1801 (2539678): 60S ribosomal protein L18 [K02883]
rpl1802 (3361377): 60S ribosomal protein L18 [K02883]
rpl2002 (2542093): 60S ribosomal protein L20 [K02882]
rpl2001 (2542725): 60S ribosomal protein L20 [K02882]
rpl1901 (2540870): 60S ribosomal protein L19 [K02885]
rpl1902 (2539178): 60S ribosomal protein L19 [K02885]
rpl2101 (2540950): 60S ribosomal protein L21 [K02889]
rpl2102 (2543337): 60S ribosomal protein L21 [K02889]
rpl22 (2543021): 60S ribosomal protein L22 [K02891]
rpl2302 (2539286): 60S ribosomal protein L23 [K02894]
rpl2301 (2543453): 60S ribosomal protein L23 [K02894]
rpl2501 (2539701): 60S ribosomal protein L25 [K02893]
rpl2502 (2540851): 60S ribosomal protein L25 [K02893]
rlp24 (2541855): ribosome biogenesis protein rlp24 [K02896]
rpl2402 (2538849): 60S ribosomal protein L24 [K02896]
rpl2401 (2541570): 60S ribosomal protein L24 [K02896]
rpl26 (2540274): 60S ribosomal protein L26 [K02898]
rpl2702 (2539336): 60S ribosomal protein L27 [K02901]
rpl2701 (2541156): 60S ribosomal protein L27 [K02901]
rpl2802 (2539548): 60S ribosomal protein L28 [K02900]
rpl2801 (2541130): 60S ribosomal protein L28 [K02900]
rpl44 (2542782): ribosomal L28e protein family domain-containing protein [K02903]
rpl29 (2541172): 60S ribosomal protein L29 [K02905]
rpl3002 (2542661): 60S ribosomal protein L30 [K02908]
rpl3001 (2542848): 60S ribosomal protein L30 [K02908]
rpl31 (2543475): 60S ribosomal protein L31 [K02910]
rpl3201 (2540135): 60S ribosomal protein L32 [K02912]
rpl3202 (2543460): 60S ribosomal protein L32 [K02912]
rpl3402 (2538815): 60S ribosomal protein L34 [K02915]
rpl3401 (2541989): 60S ribosomal protein L34 [K02915]
rpl35 (2539308): 60S ribosomal protein L35 [K02918]
rpl35A01 (2539518): 60S ribosomal protein L33 [K02917]
rpl35A02 (3361295): 60S ribosomal protein L33 [K02917]
rpl3602 (2540644): 60S ribosomal protein L36 [K02920]
rpl3601 (2538883): 60S ribosomal protein L36 [K02920]
rpl3702 (2538715): 60S ribosomal protein L37 [K02922]
rpl3703 (3361407): 60S ribosomal protein L37 [K02922]
rpl4301 (2540682): 60S ribosomal protein L43 [K02921]
rpl4302 (2540665): 60S ribosomal protein L43 [K02921]
rpl3801 (2540910): 60S ribosomal protein L38 [K02923]
rpl3802 (2541705): 60S ribosomal protein L38 [K02923]
rpl39 (2539277): 60S ribosomal protein L39 [K02924]
ubi2 (2542428): ubiquitin-60S ribosomal protein L40 fusion protein [K02927]
ubi1 (2541768): ubiquitin-60S ribosomal protein L40 fusion protein [K02927]
rpl4101 (2542213): 60S ribosomal protein L41 [K02928]
rpl4102 (2543180): 60S ribosomal protein L41 [K02928]
rpl42 (2542789): 60S ribosomal protein L42 [K02929]
rpp0 (2538893): 60S acidic ribosomal protein P0 [K02941]
rpp102 (2540299): 60S acidic ribosomal protein P1 [K02942]
rpp103 (2539598): 60S acidic ribosomal protein P1 [K02942]
rpp101 (2543217): 60S acidic ribosomal protein P1 [K02942]
rpp202 (2540587): 60S acidic ribosomal protein P2B [K02943]
rpp201 (2541296): 60S acidic ribosomal protein P2A [K02943]
rpp203 (2543051): 60S acidic ribosomal protein P2C [K02943]
SPOM_SPRRNA.42 (14217174): 18S ribosomal RNA [K01979]
SPOM_SPRRNA.45 (14217287): 18S ribosomal RNA [K01979]
SPOM_SPRRNA.43 (14217306): 18S ribosomal RNA [K01979]
SPOM_SPRRNA.46 (14217228): 18S ribosomal RNA [K01979]
SPOM_SPRRNA.44 (14217307): 18S ribosomal RNA [K01979]
SPOM_SPRRNA.47 (14217299): 28S ribosomal RNA [K01982]
SPOM_SPRRNA.49 (14217308): 28S ribosomal RNA [K01982]
SPOM_SPRRNA.48 (14217300): 28S ribosomal RNA [K01982]
SPOM_SPRRNA.03 (9407178): 5S ribosomal RNA [K01981]
SPOM_SPRRNA.04 (3361103): 5S ribosomal RNA [K01981]
SPOM_SPRRNA.05 (3361123): 5S ribosomal RNA [K01981]
SPOM_SPRRNA.06 (3361125): 5S ribosomal RNA [K01981]
SPOM_SPRRNA.10 (3361390): 5S ribosomal RNA [K01981]
SPOM_SPRRNA.11 (5802858): 5S ribosomal RNA [K01981]
SPOM_SPRRNA.16 (5802918): 5S ribosomal RNA [K01981]
SPOM_SPRRNA.17 (5802930): 5S ribosomal RNA [K01981]
SPOM_SPRRNA.18 (5802935): 5S ribosomal RNA [K01981]
SPOM_SPRRNA.20 (5802950): 5S ribosomal RNA [K01981]
SPOM_SPRRNA.28 (9407008): 5S ribosomal RNA [K01981]
SPOM_SPRRNA.34 (9406965): 5S ribosomal RNA [K01981]
SPOM_SPRRNA.36 (5802824): 5S ribosomal RNA [K01981]
SPOM_SPRRNA.38 (5802833): 5S ribosomal RNA [K01981]
SPOM_SPRRNA.39 (9407007): 5S ribosomal RNA [K01981]
SPOM_SPRRNA.27 (9407227): 5S ribosomal RNA [K01981]
SPOM_SPRRNA.35 (9407306): 5S ribosomal RNA [K01981]
SPOM_SPRRNA.40 (9407146): 5S ribosomal RNA [K01981]
SPOM_SPRRNA.41 (5802814): 5S ribosomal RNA [K01981]
SPOM_SPRRNA.37 (9407315): 5S ribosomal RNA [K01981]
SPOM_SPRRNA.24 (9407163): 5S ribosomal RNA [K01981]
SPOM_SPRRNA.26 (3361060): 5S ribosomal RNA [K01981]
SPOM_SPRRNA.07 (9407164): 5S ribosomal RNA [K01981]
SPOM_SPRRNA.15 (5802915): 5S ribosomal RNA [K01981]
SPOM_SPRRNA.13 (5802900): 5S ribosomal RNA [K01981]
SPOM_SPRRNA.14 (3361473): 5S ribosomal RNA [K01981]
SPOM_SPRRNA.30 (5802751): 5S ribosomal RNA [K01981]
SPOM_SPRRNA.29 (5802746): 5S ribosomal RNA [K01981]
SPOM_SPRRNA.31 (5802754): 5S ribosomal RNA [K01981]
SPOM_SPRRNA.33 (5802772): 5S ribosomal RNA [K01981]
SPOM_SPRRNA.12 (5802863): 5S ribosomal RNA [K01981]
SPOM_SPRRNA.19 (5802948): 5S ribosomal RNA [K01981]
SPOM_SPRRNA.50 (14217303): 5.8S ribosomal RNA [K01986]
SPOM_SPRRNA.52 (14217302): 5.8S ribosomal RNA [K01986]
SPOM_SPRRNA.51 (14217304): 5.8S ribosomal RNA [K01986]
